Protein sumoylation in Horornis vulcanius

Class: Protein modification. Proteins placed by automatic annotation (unreviewed entries).

Other members. Genes: Uba2_0 (HORVUL_R08194, A0A7L3M0S1)
